Phosphatidylinositol phosphate biosynthesis in Picathartes gymnocephalus

Class: Phospholipid metabolism. Proteins placed by automatic annotation (unreviewed entries).

Member: phosphatidylinositol-4,5-bisphosphate 3-kinase (EC 2.7.1.153). Genes: Pik3cg_1 (PICGYM_R05318, A0A851BRT8)
  a 1,2-diacyl-sn-glycero-3-phospho-(1D-myo-inositol-4,5-bisphosphate) + ATP = a 1,2-diacyl-sn-glycero-3-phospho-(1D-myo-inositol-3,4,5-trisphosphate) + ADP + H(+) [RHEA:21292]
Member: phosphatidylinositol-4,5-bisphosphate 3-kinase (EC 2.7.1.153); phosphatidylinositol 3-kinase (EC 2.7.1.137). Genes: Pik3cd (PICGYM_R04391, A0A851B3V2)
  a 1,2-diacyl-sn-glycero-3-phospho-(1D-myo-inositol-4,5-bisphosphate) + ATP = a 1,2-diacyl-sn-glycero-3-phospho-(1D-myo-inositol-3,4,5-trisphosphate) + ADP + H(+) [RHEA:21292]
  1-octadecanoyl-2-(5Z,8Z,11Z,14Z)-eicosatetraenoyl-sn-glycero-3-phospho-1D-myo-inositol 4,5-bisphosphate + ATP = 1-octadecanoyl-2-(5Z,8Z,11Z,14Z-eicosatetraenoyl)-sn-glycero-3-phospho-(1D-myo-inositol 3,4,5-triphosphate) + ADP + H(+) [RHEA:43396]
  a 1,2-diacyl-sn-glycero-3-phospho-(1D-myo-inositol) + ATP = a 1,2-diacyl-sn-glycero-3-phospho-(1D-myo-inositol-3-phosphate) + ADP + H(+) [RHEA:12709]
